Target: A0A8I5YC01
Organism: Rattus norvegicus (translated from human by orthology)
Identifier: A0A8I5YC01

Regulation collected from pathway and interaction resources:
1. Foxp3 regulates transcription of A0A8I5YC01 [HTRIdb; PMID 20554955]